Organism: Pedobacter ginsenosidimutans. Proteins placed by automatic annotation (unreviewed entries).

Sub-pathway: sirohydrochlorin from precorrin-2
Step 1 of 1: precorrin-2 dehydrogenase (EC 1.3.1.76). Genes: ASU31_13705 (A0A0T5VNH3)
  precorrin-2 + NAD(+) = sirohydrochlorin + NADH + 2 H(+) [RHEA:15613]

Pathway: siroheme biosynthesis (porphyrin-containing compound metabolism) in Pedobacter ginsenosidimutans.
